Organism: Jiangella ureilytica. Proteins placed by automatic annotation (unreviewed entries).

Sub-pathway: sn-glycerol 3-phosphate from glycerol
Step 1 of 1: glycerol kinase (EC 2.7.1.30). Genes: glpK (E1212_24590, A0A4R4REW9)
  glycerol + ATP = sn-glycerol 3-phosphate + ADP + H(+) [RHEA:21644]

Pathway: glycerol degradation via glycerol kinase pathway (polyol metabolism) in Jiangella ureilytica.
